MapMan bin: Cell cycle organisation > mitosis and meiosis > meiotic recombination > meiotic double strand break initiation > meiotic topoisomerase-VI complex > component b/MTOP6b
Species: Oropetium thomaeum
Database: MapMan bin assignment (PLAZA 5.0)
Identifier: 13.3.5.2.1.2
Parent bin: Cell cycle organisation > mitosis and meiosis > meiotic recombination > meiotic double strand break initiation > meiotic topoisomerase-VI complex

Genes assigned to this bin (1):
- Ot_Chr2_g16333
